MapMan bin: Protein biosynthesis > organelle machinery > plastidial ribosome > small ribosomal subunit proteome > component psRPS20
Species: Micromonas commoda
Database: MapMan bin assignment (PLAZA 5.0)
Identifier: 17.7.2.2.20
Parent bin: Protein biosynthesis > organelle machinery > plastidial ribosome > small ribosomal subunit proteome

Genes assigned to this bin (1):
- MCO10G118
